A KEGG organism pathway
Organism: Candidatus Kinetoplastidibacterium blastocrithidiae (ex Strigomonas culicis) (Prokaryotes > Bacteria > Betaproteobacteria > Kinetoplastidibacterium)
Projected from a reference pathway through KEGG orthologs, so not all of it need apply to this organism.

[Reaction sequence 1 (genes listed for only part of it)]
1. Formaldehyde => Glycerone. Reaction R01440. No gene is listed for this step.
2. Glycerone => Glycerone phosphate. Reaction R01011. No gene is listed for this step.
3. Glycerone phosphate <=> D-Fructose 1,6-bisphosphate. D-Fructose 1,6-bisphosphate <=> Glycerone phosphate + D-Glyceraldehyde 3-phosphate (R01068, EC 4.1.2.13). Catalysed by fructose-bisphosphate aldolase, class II: cbbA (CKBE_00291).
4. D-Fructose 1,6-bisphosphate => D-Fructose 6-phosphate. D-Fructose 1,6-bisphosphate + H2O <=> D-Fructose 6-phosphate + Orthophosphate (R00762, EC 3.1.3.11). Catalysed by fructose-1,6-bisphosphatase I: CKBE_00483.

[Further reactions]
- Glycine => L-Serine. 5,10-Methylenetetrahydrofolate + Glycine + H2O <=> Tetrahydrofolate + L-Serine (R00945, EC 2.1.2.1). Catalysed by glycine hydroxymethyltransferase: glyA (CKBE_00020).
- 2-Phospho-D-glycerate <=> Phosphoenolpyruvate. 2-Phospho-D-glycerate <=> Phosphoenolpyruvate + H2O (R00658, EC 4.2.1.11). Catalysed by enolase 1/2/3: CKBE_00558.
- Phosphoenolpyruvate => Oxaloacetate. Orthophosphate + Oxaloacetate <=> H2O + Phosphoenolpyruvate + CO2 (R00345, EC 4.1.1.31). Catalysed by phosphoenolpyruvate carboxylase: CKBE_00241.
- Acetate <=> Acetyl-CoA. ATP + Acetate + CoA <=> AMP + Diphosphate + Acetyl-CoA (R00235, EC 6.2.1.1). Catalysed by acetyl-CoA synthetase: CKBE_00562.
- 3-Phosphonooxypyruvate => O-Phospho-L-serine. O-Phospho-L-serine + 2-Oxoglutarate <=> 3-Phosphonooxypyruvate + L-Glutamate (R04173, EC 2.6.1.52). Catalysed by phosphoserine aminotransferase: serC (CKBE_00546).
- L-Serine => 5,10-Methylenetetrahydromethanopterin. L-Serine + 5,6,7,8-Tetrahydromethanopterin <=> 5,10-Methylenetetrahydromethanopterin + Glycine + H2O (R09099, EC 2.1.2.1). Catalysed by glycine hydroxymethyltransferase: glyA.
- 2-Phospho-D-glycerate <=> 3-Phospho-D-glycerate (R01518, EC 5.4.2.11). Catalysed by 2,3-bisphosphoglycerate-dependent phosphoglycerate mutase: CKBE_00050.
- Pyruvate => Phosphoenolpyruvate. ATP + Pyruvate + H2O <=> AMP + Phosphoenolpyruvate + Orthophosphate (R00199, EC 2.7.9.2). Catalysed by pyruvate, water dikinase: ppsA (CKBE_00455).

The pathway described above: Methane metabolism - Candidatus Kinetoplastidibacterium blastocrithidiae (ex Strigomonas culicis)
KEGG pathway kbl00680
Class: Metabolism > Energy metabolism
